Toluene degradation in uncultured Gardnerella sp.
Subsystem of 293424.21 (emmamglass/bacterialvaginosis_interactions), a genome-scale metabolic model of uncultured Gardnerella sp.. It holds 4 reactions and 3 genes.
The model file names no subsystems; reactions are grouped by the subsystem or pathway that their identifiers have in BiGG, VMH, KEGG or MetaCyc, so a group may be only a fragment of its pathway.
The model names genes by KEGG entries, such as bfd:NCTC4823_00647. These are probably homologs, not this organism's own genes.

1. 4-Methylmuconolactone lyase (decyclizing), EC 5.5.1.1, 5.5.1.7
   4-Methylmuconolactone -> H+ + 3-Methyl-cis,cis-muconate  (cytosol)
   Genes: bfd:NCTC4823_00647

2. muconate cycloisomerase, EC 5.5.1.1
   3-Methyl-cis,cis-muconate + H+ <-> 3-Methylmuconolactone  (cytosol)
   Genes: bfd:NCTC4823_00647

3. Dienelactone Hydrolase, EC 3.1.1.45
   2-Chloro-5-methyl-cis-dienelactone + H2O <-> 2-Chloro-5-methylmaleylacetate + H+  (cytosol)
   Genes: lgl:AO203_08880 or llu:AKJ09_01258

4. Dienelactone Hydrolase, EC 3.1.1.45
   3-Chloro-2-methylmaleylacetate + H+ -> 3-Chloro-2-methyldienelactone + H2O  (cytosol)
   Genes: lgl:AO203_08880 or llu:AKJ09_01258